2-oxosuberate biosynthesis in Methanolobus profundi

Class: Organic acid metabolism. Proteins placed by automatic annotation (unreviewed entries).

Member: methanogen homoaconitase (EC 4.2.1.114). Genes: hacB (SAMN04488696_2734, A0A1I4UIW9)
  (2R)-homocitrate = (2R,3S)-homoisocitrate [RHEA:32303]
